Urate degradation in Notothenia coriiceps

Class: Purine metabolism. Proteins placed by automatic annotation (unreviewed entries).

Sub-pathway: (S)-allantoin from urate
Step 1 of 3: factor independent urate hydroxylase (EC 1.7.3.3). Genes: uox (A0A6I9MTH4)
  urate + O2 + H2O = 5-hydroxyisourate + H2O2 [RHEA:21368]
Step 3 of 3: 2-oxo-4-hydroxy-4-carboxy-5-ureidoimidazoline decarboxylase (EC 4.1.1.97). Genes: urad (A0A6I9PQP2)
  5-hydroxy-2-oxo-4-ureido-2,5-dihydro-1H-imidazole-5-carboxylate + H(+) = (S)-allantoin + CO2 [RHEA:26301]
